# Two-component system - Thomasclavelia ramosa
KEGG pathway erm02020
Organism: Thomasclavelia ramosa (Prokaryotes > Bacteria > other Bacillota > Thomasclavelia)
Derived from the reference map by orthology, which does not show that the pathway is active here.
Class: Environmental Information Processing > Signal transduction

## Interactions and regulation (reference wiring, genes placed by orthology)
Orthophosphate is linked to EYR00_13045 [phoR]/EYR00_04785 [phoR] (relation type not given).
EYR00_13045 [phoR]/EYR00_04785 [phoR] activates EYR00_04780 [phoB1]/EYR00_13050 [phoB1] by phosphorylation.
EYR00_13680 [cssS] activates EYR00_13685 [cssR] by phosphorylation.
Potassium cation activates EYR00_15335 [kdpD]/EYR00_15345 [kdpD]/EYR00_10140 [kdpD].
EYR00_15335 [kdpD]/EYR00_15345 [kdpD]/EYR00_10140 [kdpD] activates EYR00_15330 [kdpE]/EYR00_15340 [kdpE]/EYR00_10135 [kdpE] by phosphorylation.
EYR00_15330 [kdpE]/EYR00_15340 [kdpE]/EYR00_10135 [kdpE] induces expression of kdpA, kdpB and kdpC.
EYR00_14610 [braS] activates EYR00_14615 [braR] by phosphorylation.
EYR00_14615 [braR] induces expression of EYR00_14605 [bceA] and EYR00_14600 [bceB].
EYR00_11430 [vanSC] activates vanR by phosphorylation.
vanR induces expression of vanT, EYR00_12235 [vanY] group (EYR00_12235 [vanY], EYR00_12545 [vanY], EYR00_01640 [vanY], EYR00_02875 [vanY], EYR00_09580 [vanY]), vanG and EYR00_02860 [vanXY].
EYR00_01920 [arlS] activates EYR00_01915 [arlR] by phosphorylation.
EYR00_03580 [nisK] activates EYR00_03575 [nisR] by phosphorylation.
EYR00_03575 [nisR] induces expression of EYR00_03580 [nisK] and EYR00_03575 [nisR].

## Genes
EYR00_13045: PAS domain-containing protein [K07636; EC 2.7.13.3]
EYR00_04785: GHKL domain-containing protein [K07636; EC 2.7.13.3]
EYR00_04780: response regulator transcription factor [K07658]
EYR00_13050: response regulator transcription factor [K07658]
EYR00_13075: phosphate ABC transporter substrate-binding protein [K02040]
EYR00_13680: HAMP domain-containing histidine kinase [K07650; EC 2.7.13.3]
EYR00_13685: response regulator transcription factor [K07770]
EYR00_15335: DUF4118 domain-containing protein [K07646; EC 2.7.13.3]
EYR00_15345: sensor histidine kinase KdpD [K07646; EC 2.7.13.3]
EYR00_10140: sensor histidine kinase KdpD [K07646; EC 2.7.13.3]
EYR00_15330: response regulator transcription factor [K07667]
EYR00_15340: response regulator transcription factor [K07667]
EYR00_10135: response regulator transcription factor [K07667]
kdpA (EYR00_15360): potassium-transporting ATPase subunit KdpA [K01546]
kdpB (EYR00_15355): K(+)-transporting ATPase subunit B [K01547; EC 7.2.2.6]
kdpC (EYR00_15350): potassium-transporting ATPase subunit KdpC [K01548]
dnaA (EYR00_00005): chromosomal replication initiator protein DnaA [K02313]
EYR00_14605: ABC transporter ATP-binding protein [K11631]
EYR00_14600: ABC transporter permease [K11632]
EYR00_14610: HAMP domain-containing histidine kinase [K19081; EC 2.7.13.3]
EYR00_14615: response regulator transcription factor [K19082]
EYR00_15185: response regulator transcription factor [K19078]
EYR00_11430: HAMP domain-containing histidine kinase [K18350; EC 2.7.13.3]
vanR (EYR00_11425): VanR-ABDEGLN family DNA-binding response regulator [K18349]
EYR00_12235: D-alanyl-D-alanine carboxypeptidase family protein [K07260; EC 3.4.17.14]
EYR00_12545: D-alanyl-D-alanine carboxypeptidase family protein [K07260; EC 3.4.17.14]
EYR00_01640: D-alanyl-D-alanine carboxypeptidase family protein [K07260; EC 3.4.17.14]
EYR00_02875: D-alanyl-D-alanine carboxypeptidase family protein [K07260; EC 3.4.17.14]
EYR00_09580: hypothetical protein [K07260; EC 3.4.17.14]
vanG (EYR00_02855): D-alanine--D-serine ligase VanG [K18856; EC 6.3.2.35]
EYR00_02860: hypothetical protein [K18866; EC 3.4.13.22, 3.4.17.14]
vanT (EYR00_02870): serine racemase VanT catalytic subunit [K18348; EC 5.1.1.18, 5.1.1.1]
EYR00_01920: HAMP domain-containing histidine kinase [K18940; EC 2.7.13.3]
EYR00_01915: response regulator transcription factor [K18941]
EYR00_03580: HAMP domain-containing histidine kinase [K20487; EC 2.7.13.3]
EYR00_03575: response regulator transcription factor [K20488]
EYR00_00310: response regulator [K07699]
spo0A (EYR00_00315): sporulation transcription factor Spo0A [K07699]
EYR00_09065: transcriptional regulator [K07699]
EYR00_09070: phosphoglycolate phosphatase [K07699]
EYR00_09000: ATP-binding cassette domain-containing protein [K09697; EC 7.2.2.4]
EYR00_09005: ABC transporter permease [K09696]
EYR00_13550: hypothetical protein [K07813]
EYR00_14155: hypothetical protein [K07813]
EYR00_01895: P-II family nitrogen regulator [K04751]
EYR00_05490: P-II family nitrogen regulator [K04751]
EYR00_01815: glutamine synthetase type III [K01915; EC 6.3.1.2]
EYR00_11250: prepilin-type N-terminal cleavage/methylation domain-containing protein [K02650]
EYR00_09730: Crp/Fnr family transcriptional regulator [K10914]

## Modules complete in this genome
Vancomycin resistance, D-Ala-D-Ser type (M00652)
